Osmoregulated periplasmic glucan (OPG) biosynthesis in Planctopirus ephydatiae

Class: Glycan metabolism. Proteins placed by automatic annotation (unreviewed entries).

Other members. Genes: mdoG (Spb1_15390, A0A518GM40)
